# Amino acid metabolism > biosynthesis > glutamate family > histidine > ATP phosphoribosyl transferase

Organism: Hordeum vulgare
Source: MapMan bin assignment (PLAZA 5.0)

Genes assigned to this bin (1):
- Horvu_MOREX_4H01G479000

Identifier: 4.1.1.2.2
Parent bin: Amino acid metabolism > biosynthesis > glutamate family > histidine
